# Secondary metabolism > terpenoids > terpene biosynthesis > mono-/sesquiterpene-/diterpene synthase

Organism: Saccharum spontaneum
Source: MapMan bin assignment (PLAZA 5.0)

Genes assigned to this bin (73):
Sspon.01G0009730-1A Sspon.01G0009730-3D Sspon.01G0010010-1A Sspon.01G0010010-1P Sspon.01G0010010-2C Sspon.01G0010010-3D Sspon.01G0039100-1B Sspon.01G0039100-2C Sspon.01G0039540-1B Sspon.01G0039540-2C Sspon.01G0044880-1B Sspon.02G0026290-1A Sspon.02G0026290-2B Sspon.03G0002140-2D Sspon.04G0019960-2C Sspon.04G0019970-1A Sspon.04G0019970-1P Sspon.04G0019970-2B Sspon.04G0020000-1A Sspon.04G0020000-1P Sspon.04G0020000-2B Sspon.04G0020000-2P Sspon.04G0020000-3D Sspon.04G0020000-3P Sspon.04G0020000-4P
Sspon.04G0037850-1D Sspon.05G0013990-2D Sspon.05G0014000-1A Sspon.05G0014000-2B Sspon.05G0014000-3D Sspon.05G0015000-1A Sspon.05G0015000-2B Sspon.06G0009880-1A Sspon.06G0009880-1P Sspon.06G0010490-1A Sspon.06G0010490-1P Sspon.06G0010490-2B Sspon.06G0010490-3D Sspon.06G0010500-1A Sspon.06G0011510-1A Sspon.06G0011510-2B Sspon.06G0011520-1A Sspon.06G0011660-1A Sspon.06G0011660-2C Sspon.06G0011680-1A Sspon.06G0011680-2B Sspon.06G0011680-2P Sspon.06G0011680-3C Sspon.06G0011680-4D Sspon.06G0015570-1A
Sspon.06G0015570-2B Sspon.06G0021690-1B Sspon.06G0023410-1B Sspon.06G0023410-2C Sspon.06G0023510-1B Sspon.06G0023510-2C Sspon.06G0023520-2C Sspon.06G0024120-1B Sspon.06G0024130-1B Sspon.06G0024130-1P Sspon.06G0024130-2D Sspon.06G0030380-1C Sspon.06G0030380-1T Sspon.06G0030380-2D Sspon.06G0030650-1C Sspon.06G0030660-1C Sspon.06G0034360-1D Sspon.06G0034510-1D Sspon.06G0034540-1D Sspon.07G0027720-1B Sspon.07G0027720-2C Sspon.07G0027750-1B Sspon.08G0029890-1D

Identifier: 9.1.4.2
Parent bin: Secondary metabolism > terpenoids > terpene biosynthesis
